A KEGG organism pathway
Organism: Thermoanaerobacter wiegelii (Prokaryotes > Bacteria > Clostridia > Thermoanaerobacter)
Genes are placed on KEGG's reference pathway by orthology. The organism may not use every step.

## Reactions
- L-Asparagine => L-Aspartate. L-Asparagine + H2O <=> L-Aspartate + Ammonia (R00485, EC 3.5.1.1). Catalysed by L-asparaginase: Thewi_1051.
- Dhurrin => (S)-4-Hydroxymandelonitrile. Dhurrin + H2O <=> (S)-4-Hydroxymandelonitrile + beta-D-Glucose (R10035, EC 3.2.1.21). Catalysed by beta-glucosidase: Thewi_0226, Thewi_0409.
- Glycine <=> L-Serine. 5,10-Methylenetetrahydrofolate + Glycine + H2O <=> Tetrahydrofolate + L-Serine (R00945, EC 2.1.2.1). Catalysed by glycine hydroxymethyltransferase: Thewi_2026.
- Prunasin => Mandelonitrile. Prunasin + H2O <=> Mandelonitrile + D-Glucose (R02558, EC 3.2.1.21). Catalysed by beta-glucosidase: Thewi_0226, Thewi_0409.
- Amygdalin => Prunasin. Prunasin + D-Glucose <=> Amygdalin + H2O (R02985, EC 3.2.1.21). Catalysed by beta-glucosidase: Thewi_0226, Thewi_0409.
- Lotaustralin => (2R)-2-Hydroxy-2-methylbutanenitrile. Lotaustralin + H2O <=> (2R)-2-Hydroxy-2-methylbutanenitrile + beta-D-Glucose (R10039, EC 3.2.1.21). Catalysed by beta-glucosidase: Thewi_0226, Thewi_0409.
- Linamarin => Acetone cyanohydrin. Linamarin + H2O <=> Acetone cyanohydrin + beta-D-Glucose (R10040, EC 3.2.1.21). Catalysed by beta-glucosidase: Thewi_0226, Thewi_0409.

This pathway is Cyanoamino acid metabolism - Thermoanaerobacter wiegelii.
KEGG pathway twi00460
Class: Metabolism > Metabolism of other amino acids
